One subsystem of Gut microbiome atlas model msp_1130, a genome-scale metabolic model of unclassified Muribaculaceae (metagenomic species pangenome msp_1130): 5 reactions.
The model file names no subsystems; reactions are grouped by the subsystem or pathway that their identifiers have in BiGG, VMH, KEGG or MetaCyc, so a group may be only a fragment of its pathway.

- CoA + Propionyladenylate → AMP + Propionyl-CoA in the cytosol. Propinol adenylate:CoA ligase (AMP-forming) (EC 6.2.1.1, 6.2.1.17), no gene assigned.
- Phosphate + H+ + Propionyl-CoA ⇌ CoA + Propionyl phosphate in the cytosol. acetyl-CoA:phosphate acetyltransferase (EC 2.3.1.8), no gene assigned.
- ADP + Propionyl phosphate → ATP + H+ + Propionate in the cytosol. ATP:acetate phosphotransferase (EC 2.7.2.1, 2.7.2.15), no gene assigned.
- PPi + Propionyladenylate → ATP + H+ + Propionate in the cytosol. Propanoate:CoA ligase (AMP-forming) (EC 6.2.1.1, 6.2.1.17), no gene assigned.
- Acetate + Acetoacetyl-CoA ⇌ Acetyl-CoA + Acetoacetate in the cytosol. Acetoacetyl-CoA:acetate CoA-transferase (EC 2.8.3.8), no gene assigned.

Subsystem: Propanoate metabolism